A KEGG organism pathway
Organism: Lacticaseibacillus paracasei BL23 (Prokaryotes > Bacteria > Bacilli > Lacticaseibacillus)
The steps and any description are KEGG's general ones. This genome's genes are matched to them by orthology.

Reaction sequence 1 (genes listed for only part of it)
(1) CO2 + D-Ribulose 1,5-bisphosphate => 3-Phospho-D-glycerate. Reaction R00024. No gene is listed for this step.
(2) 3-Phospho-D-glycerate => 3-Phospho-D-glyceroyl phosphate. ATP + 3-Phospho-D-glycerate <=> ADP + 3-Phospho-D-glyceroyl phosphate (R01512, EC 2.7.2.3). Catalysed by phosphoglycerate kinase: pgk (LCABL_11310).
(3) 3-Phospho-D-glyceroyl phosphate => D-Glyceraldehyde 3-phosphate. D-Glyceraldehyde 3-phosphate + Orthophosphate + NAD+ <=> 3-Phospho-D-glyceroyl phosphate + NADH + H+ (R01061, EC 1.2.1.12). Catalysed by glyceraldehyde 3-phosphate dehydrogenase (phosphorylating): gap-1 (LCABL_11300), gapB (LCABL_16180).
(4) D-Glyceraldehyde 3-phosphate <=> Glycerone phosphate (R01015, EC 5.3.1.1). Catalysed by triosephosphate isomerase (TIM): tpiA (LCABL_11320).
(5) D-Glyceraldehyde 3-phosphate + Glycerone phosphate => D-Fructose 1,6-bisphosphate. D-Fructose 1,6-bisphosphate <=> Glycerone phosphate + D-Glyceraldehyde 3-phosphate (R01068, EC 4.1.2.13). Catalysed by fructose-bisphosphate aldolase, class II: Fba (LCABL_03500), LCABL_03930, LCABL_04060, sorG (LCABL_04290), fba (LCABL_05010).
(6) D-Fructose 1,6-bisphosphate => D-Fructose 6-phosphate. D-Fructose 1,6-bisphosphate + H2O <=> D-Fructose 6-phosphate + Orthophosphate (R00762, EC 3.1.3.11). Catalysed by fructose-1,6-bisphosphatase III: fbp (LCABL_22100).
(7) D-Fructose 6-phosphate + D-Glyceraldehyde 3-phosphate => D-Erythrose 4-phosphate + D-Xylulose 5-phosphate. Reaction R01067. No gene is listed for this step.
(8) D-Erythrose 4-phosphate + Glycerone phosphate => Sedoheptulose 1,7-bisphosphate. Sedoheptulose 1,7-bisphosphate <=> Glycerone phosphate + D-Erythrose 4-phosphate (R01829, EC 4.1.2.13). Catalysed by fructose-bisphosphate aldolase, class II: Fba, LCABL_03930, LCABL_04060, sorG, fba.
(9) From the product of step 7: D-Erythrose 4-phosphate + D-Fructose 6-phosphate => Sedoheptulose 7-phosphate + D-Glyceraldehyde 3-phosphate. Reaction R08575. No gene is listed for this step.
(10) From the product of step 8: Sedoheptulose 1,7-bisphosphate => Sedoheptulose 7-phosphate. Reaction R01845. No gene is listed for this step.
(11) Sedoheptulose 7-phosphate + D-Glyceraldehyde 3-phosphate => D-Ribose 5-phosphate + D-Xylulose 5-phosphate. Reaction R01641. No gene is listed for this step.
(12) D-Ribose 5-phosphate <=> D-Ribulose 5-phosphate (R01056, EC 5.3.1.6). Catalysed by ribose 5-phosphate isomerase A: rpiA (LCABL_24940), rpiA (LCABL_28660), rpiA (LCABL_29160).
(13) From the product of step 11: D-Xylulose 5-phosphate => D-Ribulose 5-phosphate. D-Ribulose 5-phosphate <=> D-Xylulose 5-phosphate (R01529, EC 5.1.3.1). Catalysed by ribulose-phosphate 3-epimerase: rpe (LCABL_18350), rpe (LCABL_29200).
(14) D-Ribulose 5-phosphate => D-Ribulose 1,5-bisphosphate. Reaction R01523. No gene is listed for this step.

Further reactions
Pyruvate => Phosphoenolpyruvate. ATP + Pyruvate + Orthophosphate <=> AMP + Phosphoenolpyruvate + Diphosphate (R00206, EC 2.7.9.1). Catalysed by pyruvate, orthophosphate dikinase: ppdK (LCABL_25190).
Oxaloacetate => Phosphoenolpyruvate. ATP + Oxaloacetate <=> ADP + Phosphoenolpyruvate + CO2 (R00341, EC 4.1.1.49). Catalysed by phosphoenolpyruvate carboxykinase (ATP): pck (LCABL_20410).

The pathway described above: Carbon fixation in photosynthetic organisms - Lacticaseibacillus paracasei BL23
KEGG pathway lcb00710
Class: Metabolism > Energy metabolism
